# Circadian rhythm - fly - Balaenoptera acutorostrata scammoni (minke whale)
KEGG pathway bacu04711
Organism: Balaenoptera acutorostrata scammoni (minke whale) (Eukaryotes > Animals > Mammals > Artiodactyla)
Derived from the reference map by orthology, which does not show that the pathway is active here.
Class: Organismal Systems > Environmental adaptation

Circadian rhythm is an internal biological clock, which enables to sustain an approximately 24-hour rhythm in the absence of environmental cues. In the fruit fly Drosophila melanogaster, seven genes that contribute to the central clock function are known: period (per), timeless (tim), Clock (Clk), cycle (cyc), vrille (vri), double-time (dbt), and shaggy (sgg). The core of the circadian clock consists of molecular feedback loops where per and tim gene products (PER and TIM proteins) eventually turn off their own transcription. The CLK/CYC heterodimer activates transcription of per and tim genes, while the PER and TIM repressor proteins accumulate in the cytoplasm. After nuclear entry of PER and TIM, transcription is inhibited by direct binding of the PER/TIM heterodimer to the CLK/CYC heterodimer. This shutoff lasts until the PER and TIM proteins are degraded allowing a new round of transcription to occur.

Interactions and regulation (reference wiring, genes placed by orthology)
CSNK1E phosphorylates PER2.
PER2 activates the complex of CSNK1E + PER2.
The complex of CSNK1E + PER2 changes state to the complex of CSNK1E + PER2.
The complex of CSNK1E + PER2 changes state to the complex of CSNK1E + PER2.
The complex of CSNK1E + PER2 inhibits the complex of BMAL1 + CLOCK.
The complex of BMAL1 + CLOCK induces expression of PER2 and HLF.
HLF induces expression of CLOCK and BMAL1.
The complex of LSM12 + ATXN2L/ATXN2 indirectly activates PER2.

Genes
CLOCK (103000125): clock circadian regulator [K02223; EC 2.3.1.48]
BMAL1 (103010452): aryl hydrocarbon receptor nuclear translocator like [K02296]
PER2 (103004245): period circadian clock 2 [K02633]
GSK3B (102998893): glycogen synthase kinase 3 beta [K03083; EC 2.7.11.26]
CSNK1E (103005963): casein kinase 1 epsilon [K08960; EC 2.7.11.1]
HLF (103017518): HLF, PAR bZIP transcription factor [K09057]
ATXN2L (103004624): ataxin 2 like [K23625]
ATXN2 (103016284): ataxin 2 [K23625]
LSM12 (103006286): protein LSM12 [K23643]
